FAD biosynthesis in Pajaroellobacter abortibovis

Class: Cofactor biosynthesis. Proteins placed by automatic annotation (unreviewed entries).

Sub-pathway: FAD from FMN
Step 1 of 1: FAD synthase (EC 2.7.7.2); riboflavin kinase (EC 2.7.1.26). Genes: BCY86_02660 (A0A1L6MZM3)
  FMN + ATP + H(+) = FAD + diphosphate [RHEA:17237]
  riboflavin + ATP = FMN + ADP + H(+) [RHEA:14357]
